Organism: Zea mays
Source: MapMan bin assignment (PLAZA 5.0)

Genes assigned to this bin (1):
- LOC100193949 (uncharacterized LOC100193949)

MapMan bin: RNA biosynthesis > RNA polymerase II-dependent transcription > transcription initiation > TFIIh basal transcription factor complex > core module > component TFB1
Identifier: 15.3.3.5.1.4
Parent bin: RNA biosynthesis > RNA polymerase II-dependent transcription > transcription initiation > TFIIh basal transcription factor complex > core module
